One subsystem of EMBL GEMs Mycobacterium salmoniphilum D16Q15, a genome-scale metabolic model of Mycobacterium salmoniphilum D16Q15: 3 reactions and 3 genes.
The model file names no subsystems; reactions are grouped by the subsystem or pathway that their identifiers have in BiGG, VMH, KEGG or MetaCyc, so a group may be only a fragment of its pathway.

1. Murein polymerizing transglycosylase
   2 Undecaprenyl-diphospho-N-acetylmuramoyl-(N-acetylglucosamine)-L-ala-D-glu-meso-2,6-diaminopimeloyl-D-ala-D-ala [cytosol] -> 2 H+ [cytosol] + 2 Undecaprenyl diphosphate [cytosol] + Two linked disacharide pentapeptide murein units (uncrosslinked, middle of chain) [periplasm]
   Genes: WP_078325706.1

2. Murein crosslinking transpeptidase 1A:(A2pm->D-ala) (periplasm)
   Two linked disacharide pentapeptide murein units (uncrosslinked, middle of chain) -> D-Alanine + Two disacharide linked murein units, pentapeptide crosslinked tetrapeptide (A2pm->D-ala) (middle of chain)  (periplasm)
   Genes: WP_078327591.1

3. Murein D,D-carboxypeptidase (murein5px4p) (periplasm), EC 3.4.16.4
   H2O + Two disacharide linked murein units, pentapeptide crosslinked tetrapeptide (A2pm->D-ala) (middle of chain) -> D-Alanine + Two disacharide linked murein units, tetrapeptide corsslinked tetrapeptide (A2pm->D-ala) (middle of chain)  (periplasm)
   Genes: WP_078324908.1

Subsystem: Murein Biosynthesis